A KEGG organism pathway
Organism: Camelus dromedarius (Arabian camel) (Eukaryotes > Animals > Mammals > Artiodactyla)
The steps and any description are KEGG's general ones. This genome's genes are matched to them by orthology.

[Interactions and regulation (reference wiring, genes placed by orthology)]
* ATM activates CHEK2 and TP53 by phosphorylation.
* CHEK2 activates TP53 by phosphorylation.
* TP53 activates MDM2.
* TP53 induces expression of CDKN1A, SFN, RPRM, GADD45G/GADD45B/GADD45A, GTSE1, FAS, PIDD1, 105102505 [TNFRSF10A_B]/105102515 [TNFRSF10A_B], BAX, PMAIP1, TP53I3/EI24, SHISA5, PERP, ZMAT3, SIAH1, IGFBP3, SERPINE1, ADGRB1, CD82, THBS1, SERPINB5, DDB2, RRM2/RRM2B, SESN3/SESN1/SESN2, PTEN, TSC2, STEAP3, MDM2, COP1, RCHY1, CCNG1/CCNG2, PPM1D, TP73, SIVA1, AIFM2 and ZNF385A.
* SFN inhibits the complex of CDK1 + CCNB1/CCNB2.
* CDKN1A inhibits the complex of CDK4/CDK6 + CCND1/CCND2/CCND3 and the complex of CDK2 + CCNE2/CCNE1.
* GADD45G/GADD45B/GADD45A inhibits the complex of CDK1 + CCNB1/CCNB2.
* 105102505 [TNFRSF10A_B]/105102515 [TNFRSF10A_B] acts indirectly on CASP8.
* CASP8 activates CASP3.
* SIVA1 inhibits BCL2L1 and BCL2.
* BCL2 inhibits BAX.
* BCL2L1 inhibits BAX.
* SIAH1 acts indirectly on 105098528 [CYC]/105095080 [CYC]/105092650 [CYC].
* 105098528 [CYC]/105095080 [CYC]/105092650 [CYC] activates CASP9.
* CASP9 activates CASP3.
* IGFBP3 inhibits IGF1.
* ATR activates CHEK1 and TP53 by phosphorylation.
* CHEK1 activates TP53 by phosphorylation.
* 105092872 [CDKN2A] inhibits MDM2.
* BBC3 induces expression of TP53.
* BID acts indirectly on 105098528 [CYC]/105095080 [CYC]/105092650 [CYC].
* APAF1 activates CASP9.
* MDM4 activates MDM2.
* MDM4 inhibits TP53.
* PPP1R13L inhibits TP53.

[Genes]
* ATM (105096603): serine-protein kinase ATM isoform X1 [K04728; EC 2.7.11.1]
* CHEK2 (105099476): serine/threonine-protein kinase Chk2 isoform X1 [K06641; EC 2.7.11.1]
* ATR (105086328): serine/threonine-protein kinase ATR [K06640; EC 2.7.11.1]
* CHEK1 (105094454): serine/threonine-protein kinase Chk1 [K02216; EC 2.7.11.1]
* GORAB (105092753): RAB6-interacting golgin isoform X1 [K19748]
* 105092872: cyclin-dependent kinase inhibitor 2A-like isoform X1 [K06621]
* MDM2 (105101086): E3 ubiquitin-protein ligase Mdm2 isoform X1 [K06643; EC 2.3.2.27]
* MDM4 (105098644): protein Mdm4 isoform X1 [K10127]
* TP53 (105103011): cellular tumor antigen p53 [K04451]
* PPP1R13L (105095453): LOW QUALITY PROTEIN: relA-associated inhibitor [K27356]
* CDKN1A (105101330): cyclin-dependent kinase inhibitor 1 isoform X2 [K06625]
* CCND1 (105104393): LOW QUALITY PROTEIN: G1/S-specific cyclin-D1 [K04503]
* CCND2 (105091327): LOW QUALITY PROTEIN: G1/S-specific cyclin-D2 [K10151]
* CCND3 (105086756): G1/S-specific cyclin-D3 isoform X1 [K10152]
* CDK4 (105100330): cyclin-dependent kinase 4 [K02089; EC 2.7.11.22]
* CDK6 (105088747): cyclin-dependent kinase 6 isoform X2 [K02091; EC 2.7.11.22]
* CCNE2 (105085741): G1/S-specific cyclin-E2 [K06626]
* CCNE1 (105096784): G1/S-specific cyclin-E1 [K06626]
* CDK2 (105086385): cyclin-dependent kinase 2 isoform X1 [K02206; EC 2.7.11.22]
* SFN (105100696): 14-3-3 protein sigma [K06644]
* RPRM (105093721): protein reprimo [K10128]
* CCNB1 (105084760): G2/mitotic-specific cyclin-B1 [K05868]
* CCNB2 (105088978): G2/mitotic-specific cyclin-B2 [K21770]
* CDK1 (105093852): cyclin-dependent kinase 1 [K02087; EC 2.7.11.22, 2.7.11.23]
* GADD45G (105086406): growth arrest and DNA damage-inducible protein GADD45 gamma [K04402]
* GADD45B (105103609): growth arrest and DNA damage-inducible protein GADD45 beta [K04402]
* GADD45A (105096626): growth arrest and DNA damage-inducible protein GADD45 alpha isoform X1 [K04402]
* GTSE1 (105091976): G2 and S phase-expressed protein 1 [K10129]
* ZNF385A (105101004): LOW QUALITY PROTEIN: zinc finger protein 385A [K26543]
* FAS (105102832): tumor necrosis factor receptor superfamily member 6 isoform X1 [K04390]
* PIDD1 (105105443): p53-induced death domain-containing protein 1 isoform X1 [K10130]
* 105102505: tumor necrosis factor receptor superfamily member 10B-like isoform X1 [K04722]
* 105102515: tumor necrosis factor receptor superfamily member 10A-like isoform X1 [K04722]
* CASP8 (105099181): caspase-8 [K04398; EC 3.4.22.61]
* BID (105100737): LOW QUALITY PROTEIN: BH3-interacting domain death agonist [K04726]
* BAX (105102890): apoptosis regulator BAX [K02159]
* PMAIP1 (105089011): phorbol-12-myristate-13-acetate-induced protein 1 [K10131]
* BBC3 (105104049): LOW QUALITY PROTEIN: bcl-2-binding component 3 [K10132]
* SIVA1 (105104842): apoptosis regulatory protein Siva isoform X2 [K22744]
* BCL2L1 (105100821): bcl-2-like protein 1 isoform X2 [K04570]
* BCL2 (105088999): LOW QUALITY PROTEIN: apoptosis regulator Bcl-2 [K02161]
* TP53I3 (105100023): quinone oxidoreductase PIG3 [K10133; EC 1.6.5.5]
* EI24 (105094456): etoposide-induced protein 2.4 homolog [K10134]
* SHISA5 (105087951): protein shisa-5 isoform X1 [K10135]
* PERP (105092042): p53 apoptosis effector related to PMP-22 [K10136]
* ZMAT3 (105085929): zinc finger matrin-type protein 3 isoform X1 [K10137]
* SIAH1 (105091167): E3 ubiquitin-protein ligase SIAH1 isoform X1 [K04506; EC 2.3.2.27]
* 105098528: cytochrome c [K08738]
* 105095080: cytochrome c [K08738]
* 105092650: cytochrome c [K08738]
* APAF1 (105097442): apoptotic protease-activating factor 1 isoform X1 [K02084]
* CASP9 (105107056): LOW QUALITY PROTEIN: caspase-9 [K04399; EC 3.4.22.62]
* CASP3 (105084433): caspase-3 [K02187; EC 3.4.22.56]
* AIFM2 (105099877): apoptosis-inducing factor 2 isoform X1 [K22745]
* IGFBP3 (116150633): LOW QUALITY PROTEIN: insulin-like growth factor-binding protein 3 [K10138]
* IGF1 (105097468): insulin-like growth factor I isoform X1 [K05459]
* SERPINE1 (105092393): plasminogen activator inhibitor 1 [K03982]
* ADGRB1 (105106240): LOW QUALITY PROTEIN: adhesion G protein-coupled receptor B1 [K04596]
* CD82 (105106840): CD82 antigen [K06509]
* THBS1 (105096896): thrombospondin-1 [K16857]
* SERPINB5 (105089003): serpin B5 isoform X1 [K10139]
* DDB2 (105106872): DNA damage-binding protein 2 isoform X1 [K10140]
* RRM2 (105091241): ribonucleoside-diphosphate reductase subunit M2 [K10808; EC 1.17.4.1]
* RRM2B (105090530): ribonucleoside-diphosphate reductase subunit M2 B [K10808; EC 1.17.4.1]
* SESN3 (105102880): sestrin-3 isoform X1 [K10141]
* SESN1 (105097115): sestrin-1 isoform X1 [K10141]
* SESN2 (105103326): sestrin-2 [K20394]
* PTEN (105088956): phosphatidylinositol 3,4,5-trisphosphate 3-phosphatase and dual-specificity protein phosphatase PTEN [K01110; EC 3.1.3.16, 3.1.3.48, 3.1.3.67]
* TSC2 (105099714): LOW QUALITY PROTEIN: tuberin [K07207]
* STEAP3 (105088434): metalloreductase STEAP3 isoform X1 [K10142; EC 1.16.1.-]
* COP1 (105099992): LOW QUALITY PROTEIN: E3 ubiquitin-protein ligase COP1 [K10143; EC 2.3.2.27]
* RCHY1 (105091452): RING finger and CHY zinc finger domain-containing protein 1 isoform X1 [K10144; EC 2.3.2.27]
* CCNG1 (105097690): cyclin-G1 [K10145]
* CCNG2 (105091667): cyclin-G2 [K10146]
* PPM1D (105097840): protein phosphatase 1D isoform X1 [K10147; EC 3.1.3.16]
* TP73 (105104880): tumor protein p73 isoform X1 [K10148]

Name of this pathway: p53 signaling pathway - Camelus dromedarius (Arabian camel)
KEGG pathway cdk04115
Class: Cellular Processes > Cell growth and death

p53 activation is induced by a number of stress signals, including DNA damage, oxidative stress and activated oncogenes. The p53 protein is employed as a transcriptional activator of p53-regulated genes. This results in three major outputs; cell cycle arrest, cellular senescence or apoptosis. Other p53-regulated gene functions communicate with adjacent cells, repair the damaged DNA or set up positive and negative feedback loops that enhance or attenuate the functions of the p53 protein and integrate these stress responses with other signal transduction pathways.

[Related pathways]
* Cell cycle; Apoptosis; Cellular senescence
